Aminoacyl-tRNA biosynthesis - Deinococcus soli (ex Cha et al. 2016)
KEGG pathway dch00970
Organism: Deinococcus soli (ex Cha et al. 2016) (Prokaryotes > Bacteria > Deinococcota > Deinococcus)
Projected from a reference pathway through KEGG orthologs, so not all of it need apply to this organism.
Only part of this genome's gene assignments is listed here.
Class: Genetic Information Processing > Translation

[Reactions]
L-Tyrosine => L-Tyrosyl-tRNA(Tyr). ATP + L-Tyrosine + tRNA(Tyr) <=> AMP + Diphosphate + L-Tyrosyl-tRNA(Tyr) (R02918, EC 6.1.1.1). Catalysed by tyrosyl-tRNA synthetase: SY84_09050.
L-Alanine => L-Alanyl-tRNA. ATP + L-Alanine + tRNA(Ala) <=> AMP + Diphosphate + L-Alanyl-tRNA (R03038, EC 6.1.1.7). Catalysed by alanyl-tRNA synthetase: SY84_03020, SY84_06690.
L-Arginine => L-Arginyl-tRNA(Arg). ATP + L-Arginine + tRNA(Arg) <=> AMP + Diphosphate + L-Arginyl-tRNA(Arg) (R03646, EC 6.1.1.19). Catalysed by arginyl-tRNA synthetase: SY84_02820.
L-Aspartate => L-Aspartyl-tRNA(Asn). ATP + L-Aspartate + tRNA(Asn) <=> AMP + Diphosphate + L-Aspartyl-tRNA(Asn) (R03647, EC 6.1.1.23). Catalysed by nondiscriminating aspartyl-tRNA synthetase: SY84_02865.
L-Asparagine => L-Asparaginyl-tRNA(Asn). ATP + L-Asparagine + tRNA(Asn) <=> AMP + Diphosphate + L-Asparaginyl-tRNA(Asn) (R03648, EC 6.1.1.22). Catalysed by asparaginyl-tRNA synthetase: asnC (SY84_01805).
L-Asparaginyl-tRNA(Asn) => L-Aspartyl-tRNA(Asn). L-Asparaginyl-tRNA(Asn) + L-Glutamate + Orthophosphate + ADP <=> L-Aspartyl-tRNA(Asn) + L-Glutamine + ATP + H2O (R04212, EC 6.3.5.6). Catalysed by aspartyl-tRNA(Asn)/glutamyl-tRNA(Gln) amidotransferase subunit A: SY84_02975, SY84_14010; aspartyl-tRNA(Asn)/glutamyl-tRNA(Gln) amidotransferase subunit B: SY84_05385; aspartyl-tRNA(Asn)/glutamyl-tRNA(Gln) amidotransferase subunit C: SY84_11165.
L-Cysteine => L-Cysteinyl-tRNA(Cys). ATP + L-Cysteine + tRNA(Cys) <=> AMP + Diphosphate + L-Cysteinyl-tRNA(Cys) (R03650, EC 6.1.1.16). Catalysed by cysteinyl-tRNA synthetase: SY84_14445; cysteinyl-tRNA synthetase, unknown class: SY84_03955.
L-Glutamine => Glutaminyl-tRNA. ATP + L-Glutamine + tRNA(Gln) <=> AMP + Diphosphate + Glutaminyl-tRNA (R03652, EC 6.1.1.18). Catalysed by glutaminyl-tRNA synthetase: SY84_09280.
Glutaminyl-tRNA => L-Glutamyl-tRNA(Gln). Glutaminyl-tRNA + L-Glutamate + Orthophosphate + ADP <=> L-Glutamyl-tRNA(Gln) + L-Glutamine + ATP + H2O (R03905, EC 6.3.5.7). Catalysed by aspartyl-tRNA(Asn)/glutamyl-tRNA(Gln) amidotransferase subunit A: SY84_02975, SY84_14010; aspartyl-tRNA(Asn)/glutamyl-tRNA(Gln) amidotransferase subunit B: SY84_05385; aspartyl-tRNA(Asn)/glutamyl-tRNA(Gln) amidotransferase subunit C: SY84_11165.
Glycine => Glycyl-tRNA(Gly). ATP + Glycine + tRNA(Gly) <=> AMP + Diphosphate + Glycyl-tRNA(Gly) (R03654, EC 6.1.1.14). Catalysed by glycyl-tRNA synthetase: SY84_14310.
L-Histidine => L-Histidyl-tRNA(His). ATP + L-Histidine + tRNA(His) <=> AMP + Diphosphate + L-Histidyl-tRNA(His) (R03655, EC 6.1.1.21). Catalysed by histidyl-tRNA synthetase: SY84_00930.
L-Isoleucine => L-Isoleucyl-tRNA(Ile). ATP + L-Isoleucine + tRNA(Ile) <=> AMP + Diphosphate + L-Isoleucyl-tRNA(Ile) (R03656, EC 6.1.1.5). Catalysed by isoleucyl-tRNA synthetase: SY84_14890.
L-Leucine => L-Leucyl-tRNA. ATP + L-Leucine + tRNA(Leu) <=> AMP + Diphosphate + L-Leucyl-tRNA (R03657, EC 6.1.1.4). Catalysed by leucyl-tRNA synthetase: SY84_02810.
L-Lysine => L-Lysyl-tRNA. ATP + L-Lysine + tRNA(Lys) <=> AMP + Diphosphate + L-Lysyl-tRNA (R03658, EC 6.1.1.6). Catalysed by lysyl-tRNA synthetase, class II: SY84_10690.
L-Methionine => L-Methionyl-tRNA. ATP + L-Methionine + tRNA(Met) <=> AMP + Diphosphate + L-Methionyl-tRNA (R03659, EC 6.1.1.10). Catalysed by methionyl-tRNA synthetase: SY84_13830.
L-Methionyl-tRNA + 10-Formyltetrahydrofolate <=> Tetrahydrofolate + N-Formylmethionyl-tRNA (R03940, EC 2.1.2.9). Catalysed by methionyl-tRNA formyltransferase: SY84_08855.
L-Phenylalanine => L-Phenylalanyl-tRNA(Phe). ATP + L-Phenylalanine + tRNA(Phe) <=> AMP + Diphosphate + L-Phenylalanyl-tRNA(Phe) (R03660, EC 6.1.1.20). Catalysed by phenylalanyl-tRNA synthetase alpha chain: SY84_11120; phenylalanyl-tRNA synthetase beta chain: SY84_11130.
L-Proline => L-Prolyl-tRNA(Pro). ATP + L-Proline + tRNA(Pro) <=> AMP + Diphosphate + L-Prolyl-tRNA(Pro) (R03661, EC 6.1.1.15). Catalysed by prolyl-tRNA synthetase: SY84_11580, SY84_12500.
L-Serine => L-Seryl-tRNA(Ser). ATP + L-Serine + tRNA(Ser) <=> AMP + Diphosphate + L-Seryl-tRNA(Ser) (R03662, EC 6.1.1.11). Catalysed by seryl-tRNA synthetase: SY84_11170.
L-Threonine => L-Threonyl-tRNA(Thr). ATP + L-Threonine + tRNA(Thr) <=> AMP + Diphosphate + L-Threonyl-tRNA(Thr) (R03663, EC 6.1.1.3). Catalysed by threonyl-tRNA synthetase: SY84_13615.
L-Tryptophan => L-Tryptophanyl-tRNA(Trp). ATP + L-Tryptophan + tRNA(Trp) <=> AMP + Diphosphate + L-Tryptophanyl-tRNA(Trp) (R03664, EC 6.1.1.2). Catalysed by tryptophanyl-tRNA synthetase: SY84_04165, SY84_13065.
L-Valine => L-Valyl-tRNA(Val). ATP + L-Valine + tRNA(Val) <=> AMP + Diphosphate + L-Valyl-tRNA(Val) (R03665, EC 6.1.1.9). Catalysed by valyl-tRNA synthetase: SY84_03660.
L-Aspartate => L-Aspartyl-tRNA(Asp). tRNA(Asp) + L-Aspartate + ATP <=> L-Aspartyl-tRNA(Asp) + Diphosphate + AMP (R05577, EC 6.1.1.12, 6.1.1.23). Catalysed by aspartyl-tRNA synthetase: SY84_00925; nondiscriminating aspartyl-tRNA synthetase: SY84_02865.
L-Glutamate => L-Glutamyl-tRNA(Glu). tRNA(Glu) + L-Glutamate + ATP <=> L-Glutamyl-tRNA(Glu) + Diphosphate + AMP (R05578, EC 6.1.1.17). Catalysed by glutamyl-tRNA synthetase: SY84_00890, SY84_05475.
L-Serine => L-Seryl-tRNA(Sec). ATP + L-Serine + tRNA(Sec) <=> AMP + Diphosphate + L-Seryl-tRNA(Sec) (R08218, EC 6.1.1.11). Catalysed by seryl-tRNA synthetase: SY84_11170.

[Other genes on the map]
SY84_06740: tRNA-Asn [K14220]
SY84_12600: tRNA-Gln [K14223]
SY84_10385: tRNA-Trp [K14235]
